Upstream protein: A6JH03
Organism: Rattus norvegicus (translated from human by orthology)
Modification: phosphorylation
Evidence: text mining, prediction, high-throughput screens or automatic expansion of pathway diagrams; not curated as such by hand; the effect may be indirect

Proteins and sites reported downstream:
- Map2k7: Ser271 [PhosphoNetworks]